fatty acid beta-oxidation II (peroxisome) in Stutzerimonas nosocomialis
Subsystem of 1056496.3 (emmamglass/ProbioticsAndWomensHealth), a genome-scale metabolic model of Stutzerimonas nosocomialis. It holds 3 reactions and 15 genes.
The model file names no subsystems; reactions are grouped by the subsystem or pathway that their identifiers have in BiGG, VMH, KEGG or MetaCyc, so a group may be only a fragment of its pathway.
Identifiers like psj:PSJM300_12295 are KEGG genes, often of other species, which seem to stand in for this genome's matching genes.

- O2 + Myristoyl-CoA -> H2O2 + (2E)-Tetradecenoyl-CoA in the cytosol. Acyl-Coa Oxidase (EC 1.3.3.6), encoded by psj:PSJM300_12295 or psh:Psest_2669 or rhq:IM25_17325 or fre:Franean1_4497 or pstu:UIB01_03500 or pstt:CH92_12230 or bme:BMEII0495 or rpa:RPA1236 or bmf:BAB2_0442.
- Palmitoyl-CoA + O2 -> (2E)-Hexadecenoyl-CoA + H2O2 in the cytosol. Acyl-Coa Oxidase (EC 1.3.3.6), encoded by psj:PSJM300_12295 or psh:Psest_2669 or rhq:IM25_17325 or fre:Franean1_4497 or pstu:UIB01_03500 or pstt:CH92_12230 or bme:BMEII0495 or rpa:RPA1236 or bmf:BAB2_0442.
- Hexanoyl-CoA + O2 -> (2E)-Hexenoyl-CoA + H2O2 in the cytosol. Acyl-Coa Oxidase (EC 1.3.3.6), encoded by psj:PSJM300_12295 or ctc:CTC_01387 or gps:C427_1949 or psh:Psest_2669 or fnu:FN1424 or rhq:IM25_17325 or fre:Franean1_4497 or pstu:UIB01_03500 or ccup:BKK81_03235 or pstt:CH92_12230 or shz:shn_32705 or bme:BMEII0495 or rpa:RPA1236 or reh:H16_B0752 or bmf:BAB2_0442.